Organism: Zea mays

Receptors in cell-cell communication lists:
A0A3L6DCB3: listed by PlantPhoneDB; from orthologs
A0A3L6DIG4: listed by PlantPhoneDB; from orthologs
A0A3L6FSD5: listed by PlantPhoneDB; from orthologs
LOC103639167: listed by PlantPhoneDB; from orthologs
LOC103645929: listed by PlantPhoneDB; from orthologs

Ligand: A0A3L6DCT9